L-lysine biosynthesis via AAA pathway in Aureobasidium melanogenum CBS 110374

Class: Amino-acid biosynthesis. Proteins placed by automatic annotation (unreviewed entries).

Sub-pathway: L-alpha-aminoadipate from 2-oxoglutarate
Step 1 of 5: homocitrate synthase (EC 2.3.3.14). Genes: M437DRAFT_88998 (A0A074VBG9)
  acetyl-CoA + 2-oxoglutarate + H2O = (2R)-homocitrate + CoA + H(+) [RHEA:12929]
Step 3 of 5: homoaconitate hydratase (EC 4.2.1.36). Genes: M437DRAFT_42576 (A0A074W5D8)
  (2R,3S)-homoisocitrate = cis-homoaconitate + H2O [RHEA:15485]

Sub-pathway: L-lysine from L-alpha-aminoadipate (fungal route)
Step 1 of 3: L-aminoadipate-semialdehyde dehydrogenase (EC 1.2.1.31); L-2-aminoadipate reductase (EC 1.2.1.95). Genes: M437DRAFT_44584 (A0A074VYA3)
  (S)-2-amino-6-oxohexanoate + NAD(+) + H2O = L-2-aminoadipate + NADH + 2 H(+) [RHEA:12308]
  (S)-2-amino-6-oxohexanoate + NADP(+) + H2O = L-2-aminoadipate + NADPH + 2 H(+) [RHEA:12304]
  (S)-2-amino-6-oxohexanoate + AMP + diphosphate + NADP(+) = L-2-aminoadipate + NADPH + ATP + H(+) [RHEA:46936]
Step 3 of 3: saccharopine dehydrogenase (NAD(+), L-lysine-forming) (EC 1.5.1.7). Genes: M437DRAFT_41085 (A0A074VZU8)
  L-saccharopine + NAD(+) + H2O = L-lysine + 2-oxoglutarate + NADH + H(+) [RHEA:12440]
